Organism: Bos taurus
EC: 6.3.4.4
Copies in the complex: 2

## Function
Plays an important role in the de novo pathway and in the salvage pathway of purine nucleotide biosynthesis. Catalyzes the first committed step in the biosynthesis of AMP from IMP (By similarity).

## Reactions catalysed
Guanosine triphosphate + Inosinic acid + L-Aspartic acid <=> Guanosine diphosphate + Phosphate + Adenylsuccinic acid

Enzyme or complex: Adenylosuccinate synthetase isozyme 2 (ADSS, UniProt A7MBG0)